Organism: Escherichia coli O127:H6 str. E2348/69. Proteins placed by automatic annotation (unreviewed entries).

Sub-pathway: L-homoserine from L-aspartate
Step 1 of 3: aspartate kinase (EC 2.7.2.4). Genes: lysC (E2348C_4339, B7UPI5)
  L-aspartate + ATP = 4-phospho-L-aspartate + ADP [RHEA:23776]
Step 1 of 3: aspartate kinase (EC 2.7.2.4); homoserine dehydrogenase (EC 1.1.1.3). Genes: thrA (E2348C_0002, B7UI47), metL (E2348C_4244, B7UNR0)
  L-aspartate + ATP = 4-phospho-L-aspartate + ADP [RHEA:23776]
  L-homoserine + NAD(+) = L-aspartate 4-semialdehyde + NADH + H(+) [RHEA:15757]
  L-homoserine + NADP(+) = L-aspartate 4-semialdehyde + NADPH + H(+) [RHEA:15761]
Step 2 of 3: aspartate-semialdehyde dehydrogenase (EC 1.2.1.11). Genes: asd (E2348C_3679, B7UKZ0)
  L-aspartate 4-semialdehyde + phosphate + NADP(+) = 4-phospho-L-aspartate + NADPH + H(+) [RHEA:24284]

Sub-pathway: L-methionine from L-homocysteine (MetE route)
Step 1 of 1: 5-methyltetrahydropteroyltriglutamate--homocysteine S-methyltransferase (EC 2.1.1.14). Genes: metE (E2348C_4130, B7UNE7)
  5-methyltetrahydropteroyltri-L-glutamate + L-homocysteine = tetrahydropteroyltri-L-glutamate + L-methionine [RHEA:21196]

Sub-pathway: L-methionine from L-homocysteine (MetH route)
Step 1 of 1: methionine synthase (EC 2.1.1.13). Genes: metH (E2348C_4321, B7UPG9)
  (6S)-5-methyl-5,6,7,8-tetrahydrofolate + L-homocysteine = (6S)-5,6,7,8-tetrahydrofolate + L-methionine [RHEA:11172]

Pathway: L-methionine biosynthesis via de novo pathway (amino-acid biosynthesis) in Escherichia coli O127:H6 str. E2348/69.
